Organism: Pan troglodytes

Ligands in cell-cell communication lists:
- CLU: listed by ConnectomeDB2025; inferred from the human pair; PMID 27378688
- SEMA3A: listed by ConnectomeDB2025; inferred from the human pair; PMID 15721238, 19020035, 25335892, 26633812, 33503438
- SEMA3B: listed by ConnectomeDB2025; inferred from the human pair; PMID 25335892
- SEMA3C: listed by ConnectomeDB2025; inferred from the human pair; PMID 29661844
- SEMA3G: listed by ConnectomeDB2025; inferred from the human pair; PMID 32365351
- SEMA6A: listed by ConnectomeDB2025; inferred from the human pair; PMID 15814794, 20606624
- SEMA6B: listed by ConnectomeDB2025; inferred from the human pair; PMID 15814794, 26633812
- SEMA6D: listed by ConnectomeDB2025; inferred from the human pair; PMID 14977921

Receptor: PLXNA4